Organism: Homo sapiens
Source: HumanCyc 17.1
This pathway was predicted computationally in this organism.

Reaction steps:
1. L-cysteine + an L-cysteine desulfurase => L-alanine + an [L-cysteine desulfurase]-S-sulfanyl-L-cysteine (EC 2.8.1.7)
   enzyme: cysteine desulfurase, encoded by NFS1; located in cytosol; evidence: experimental, PMID 18650437. Note: NFS1 has been idetified as a human homolog of bacterial NifS genes [PMID 9885568]. The enzyme is an L-cysteine desulfurase that has been proposed to supply the inorganic sulfur in iron-sulfur clusters. In human cells, different forms of the protein that localize either to mitochondria or to the cytosol and nucleus are synthesized from a single transcript through initiation at alternative inframe AUGs, and initiation site selection varies according to the pH of the medium or cytosol [PMID 9885568]. A variant of NFS1 was purified in conjunction with Isd11 in a heterologous expression system in Escherichia coli, and the kinetic parameters of the purified protein were determined. The purified NFS1 interacted specifically with the sufurylase domain of HS04742, and transferred sulfur from L-cysteine to MOCS3 via an NFS1-bound persulfide intermediate [PMID 18650437].
2. a small subunit of molybdopterin synthase + ATP => diphosphate + a carboxy-adenylated small subunit of molybdopterin synthase (EC 2.7.7.80)
   enzyme: molybdopterin-synthase adenylyltransferase, encoded by MOCS3. Note: The human MOCS3 protein contains an N-terminal domain similar to the Escherichia coli MoeB protein and a C-terminal domain displaying similarities to sulfurtransferase rhodanese enzymes. The MOCS3 protein is believed to catalyze both the adenylation and the subsequent generation of a thiocarboxylate group at the C terminus of the smaller subunit of molybdopterin synthase. The rhodanese-like domain of MOCS3 was purified after heterologous expression in E. coli and was shown to catalyze the transfer of sulfur from thiosulfate to cyanide. In addition, the sulfurated form of this domain was able to provide the sulfur for the thiocarboxylation of MOCS2A, the small MPT synthase subunit in humans [PMID 15073332]. ESI-MS/MS studies gave direct evidence for the formation of a persulfide group formed on C412 of the domain [PMID 15910006]. The physiological sulfur donor for the enzyme is L-cysteine, and the sulfuration of MOCS3 is catalyzed by the L-cysteine desulfurase Nfs1 [PMID 18650437].
3. an [L-cysteine desulfurase]-S-sulfanyl-L-cysteine + a carboxy-adenylated small subunit of molybdopterin synthase => AMP + an L-cysteine desulfurase + a thiocarboxylated small subunit of molybdopterin synthase (EC 2.8.1.11)
   enzyme: molybdopterin synthase sulfurtransferase, encoded by MOCS3; evidence: experimental, PMID 15073332. Note: The human MOCS3 protein contains an N-terminal domain similar to the Escherichia coli MoeB protein and a C-terminal domain displaying similarities to sulfurtransferase rhodanese enzymes. The MOCS3 protein is believed to catalyze both the adenylation and the subsequent generation of a thiocarboxylate group at the C terminus of the smaller subunit of molybdopterin synthase. The rhodanese-like domain of MOCS3 was purified after heterologous expression in E. coli and was shown to catalyze the transfer of sulfur from thiosulfate to cyanide. In addition, the sulfurated form of this domain was able to provide the sulfur for the thiocarboxylation of MOCS2A, the small MPT synthase subunit in humans [PMID 15073332]. ESI-MS/MS studies gave direct evidence for the formation of a persulfide group formed on C412 of the domain [PMID 15910006]. The physiological sulfur donor for the enzyme is L-cysteine, and the sulfuration of MOCS3 is catalyzed by the L-cysteine desulfurase Nfs1 [PMID 18650437].
   follows step 1
4. GTP => diphosphate + cyclic pyranopterin monophosphate (EC 4.1.99.18)
   no enzyme is linked to this step in the database
5. cyclic pyranopterin monophosphate + H2O + 2 thiocarboxylated small subunit of molybdopterin synthase => molybdopterin + 2 small subunit of molybdopterin synthase (EC 2.8.1.12)
   enzyme: molybdopterin synthase, encoded by MOCS2; evidence: experimental, PMID 12732628. Note: cDNA clones of the two subunits of the human molybdopterin synthase were identified based on their similarity to the CnxG and CnxH proteins of the mold Emericella nidulans. Interestingly, it was found that the large and small subunits are both encoded from the same gene, by overlapping and shifted open reading frames, which is a highly unusual structure for eukaryotes [PMID 9889283, 16737835]. The proteins were initially thought to be encoded from a bicistronic transcript [PMID 10053003], but are now thought to be encoded from monocistronic transcripts. As in other organisms, the smaller subunit of the enzyme (MOCS2A) is modified to contain a thiocarboxylate group at its C-terminus, which it subsequently donates to cyclic pyranopterin phosphate (precursor Z), converting it to molybdopterin. This modification is catalyzed by the MOCS3 adenylyltransferase/sulfurtransferase, which catalyzes both the adenylylation and the subsequent generation of the thiocarboxylate group [PMID 15910006]. The MOCS2A and MOCS2B subunits were purified after heterologous expression in E. coli, and the separately purified subunits readily assemble into a functional MPT synthase tetramer [PMID 12732628]. Mutations in this protein lead to molybdenum cofactor deficiency [PMID 12732628, 10053004, 11746050, 16021469, 16737835].
   follows step 3
6. molybdopterin + H+ + ATP => diphosphate + adenylyl-molybdopterin (EC 2.7.7.75)
   enzyme: molybdopterin adenylyltransferase, encoded by GPHN; located in cytoskeleton; evidence: experimental, PMID 11095995. Note: Gephyrin was originally identified as a membrane-associated protein that is essential for the postsynaptic localization of receptors for the neurotransmitters glycine and GABA [PMID 1319186]. It was later shown that the enzyme catalyzes the two last steps in the biosynthesis of the molybdenum cofactor. In the first step, molybdopterin is activated by adenylation, in the second step molybdate is insertedin a reaction that involves cleavage of the AMP moiety [PMID 11095995]. The enzyme contains at least two functional domains (E and G) that are homologous to the Escherichia coli proteins MoeA and MogA, respectively. A non-neuronal gephyrin cDNA has been analyzed, and the gene was mapped to chromosome 14 [PMID 11418245]. The crystal structure of the N-terminal G domain has been published [PMID 11554796].
7. H+ + adenylyl-molybdopterin + molybdate => H2O + molybdenum cofactor + AMP (EC 2.10.1.1)
   enzyme: molybdopterin molybdotransferase, encoded by GPHN; located in cytoskeleton; evidence: experimental, PMID 11095995. Note: Gephyrin was originally identified as a membrane-associated protein that is essential for the postsynaptic localization of receptors for the neurotransmitters glycine and GABA [PMID 1319186]. It was later shown that the enzyme catalyzes the two last steps in the biosynthesis of the molybdenum cofactor. In the first step, molybdopterin is activated by adenylation, in the second step molybdate is insertedin a reaction that involves cleavage of the AMP moiety [PMID 11095995]. The enzyme contains at least two functional domains (E and G) that are homologous to the Escherichia coli proteins MoeA and MogA, respectively. A non-neuronal gephyrin cDNA has been analyzed, and the gene was mapped to chromosome 14 [PMID 11418245]. The crystal structure of the N-terminal G domain has been published [PMID 11554796].

Genes (5): NFS1, MOCS3, MOCS2, GPHN, MOCS1

Pathway name: molybdenum cofactor biosynthesis

Identifier: PWY-6823
Synonyms: moco biosynthesis; molybdopterin biosynthesis
Pathway class: Molybdenum-Containing Cofactor Biosynthesis
Evidence: computational
